A KEGG organism pathway
Organism: Desulfosudis oleivorans (Prokaryotes > Bacteria > Thermodesulfobacteriota > Desulfosudis)
Projected from a reference pathway through KEGG orthologs, so not all of it need apply to this organism.

[Reaction sequence 1]
1. UMP <=> UDP. ATP + UMP <=> ADP + UDP (R00158, EC 2.7.4.22). Catalysed by uridylate kinase: Dole_0476.
2. UDP <=> UTP. ATP + UDP <=> ADP + UTP (R00156, EC 2.7.4.6). Catalysed by nucleoside-diphosphate kinase: Dole_2625.
3. UTP => CTP. ATP + UTP + Ammonia <=> ADP + Orthophosphate + CTP (R00571, EC 6.3.4.2). Catalysed by CTP synthase: Dole_0341. Alternatively: ATP + UTP + L-Glutamine + H2O <=> ADP + Orthophosphate + CTP + L-Glutamate (R00573, EC 6.3.4.2). Catalysed by CTP synthase: Dole_0341.
4. CTP <=> CDP. ATP + CDP <=> ADP + CTP (R00570, EC 2.7.4.6). Catalysed by nucleoside-diphosphate kinase: Dole_2625.

[Reaction sequence 2]
1. L-Glutamine => Carbamoyl phosphate. 2 ATP + L-Glutamine + HCO3- + H2O <=> 2 ADP + Orthophosphate + L-Glutamate + Carbamoyl phosphate (R00575, EC 6.3.5.5). Catalysed by carbamoyl-phosphate synthase large subunit: Dole_0121, Dole_1446; carbamoyl-phosphate synthase small subunit: Dole_0120.
2. Carbamoyl phosphate => N-Carbamoyl-L-aspartate. Carbamoyl phosphate + L-Aspartate <=> Orthophosphate + N-Carbamoyl-L-aspartate (R01397, EC 2.1.3.2). Catalysed by aspartate carbamoyltransferase catalytic subunit: Dole_0514.
3. N-Carbamoyl-L-aspartate <=> (S)-Dihydroorotate. (S)-Dihydroorotate + H2O <=> N-Carbamoyl-L-aspartate (R01993, EC 3.5.2.3). Catalysed by dihydroorotase: Dole_0515.
4. (S)-Dihydroorotate <=> Orotate. (S)-Dihydroorotate + NAD+ <=> Orotate + H+ + NADH (R01869, EC 1.3.1.14). Catalysed by dihydroorotate dehydrogenase electron transfer subunit: Dole_0627; dihydroorotate dehydrogenase (NAD+) catalytic subunit: Dole_1495.
5. Orotate + 5-Phospho-alpha-D-ribose 1-diphosphate <=> Orotidine 5'-phosphate. Orotidine 5'-phosphate + Diphosphate <=> Orotate + 5-Phospho-alpha-D-ribose 1-diphosphate (R01870, EC 2.4.2.10). Catalysed by orotate phosphoribosyltransferase: Dole_3177.
6. Orotidine 5'-phosphate => UMP. Orotidine 5'-phosphate <=> UMP + CO2 (R00965, EC 4.1.1.23). Catalysed by orotidine-5'-phosphate decarboxylase: Dole_2568.

[Reaction sequence 3 (genes listed for only part of it)]
1. UDP => dUDP. Reaction R02018. No gene is listed for this step.
2. dUDP <=> dUTP. ATP + dUDP <=> ADP + dUTP (R02331, EC 2.7.4.6). Catalysed by nucleoside-diphosphate kinase: Dole_2625.
3. dUTP => dUMP. dUTP + H2O <=> dUMP + Diphosphate (R02100, EC 3.6.1.23). Catalysed by dUTP diphosphatase: Dole_3028.
4. dUMP => dTMP. dUMP + 5,10-Methylenetetrahydrofolate <=> Dihydrofolate + dTMP (R02101, EC 2.1.1.45). Catalysed by thymidylate synthase: Dole_1745.
5. dTMP => dTDP. ATP + dTMP <=> ADP + dTDP (R02094, EC 2.7.4.9). Catalysed by dTMP kinase: Dole_1165.
6. dTDP <=> dTTP. ATP + dTDP <=> ADP + dTTP (R02093, EC 2.7.4.6). Catalysed by nucleoside-diphosphate kinase: Dole_2625.

[Further reactions]
  Uracil => UMP. UMP + Diphosphate <=> Uracil + 5-Phospho-alpha-D-ribose 1-diphosphate (R00966, EC 2.4.2.9). Catalysed by pyrimidine operon attenuation protein / uracil phosphoribosyltransferase: Dole_3195.
  UMP => Uridine. UMP + H2O <=> Uridine + Orthophosphate (R00963, EC 3.1.3.5). Catalysed by 5'/3'-nucleotidase: Dole_1163.
  dUMP => dUDP. ATP + dUMP <=> ADP + dUDP (R02098, EC 2.7.4.9). Catalysed by dTMP kinase: Dole_1165.
  dUMP => Deoxyuridine. dUMP + H2O <=> Deoxyuridine + Orthophosphate (R02102, EC 3.1.3.5). Catalysed by 5'/3'-nucleotidase: Dole_1163.
  dTMP => Thymidine. dTMP + H2O <=> Thymidine + Orthophosphate (R01569, EC 3.1.3.5). Catalysed by 5'/3'-nucleotidase: Dole_1163.
  dTTP => dTMP. dTTP + H2O <=> dTMP + Diphosphate (R11323, EC 3.6.1.9, 3.6.1.-). Catalysed by nucleoside triphosphate diphosphatase: Dole_0781; nucleoside triphosphate pyrophosphatase: Dole_1177.
  UTP => UMP. UTP + H2O <=> UMP + Diphosphate (R00662, EC 3.6.1.9, 3.6.1.-). Catalysed by nucleoside triphosphate diphosphatase: Dole_0781; nucleoside triphosphate pyrophosphatase: Dole_1177.
  UTP => dUTP. UTP + Formate <=> dUTP + CO2 + H2O (R11635, EC 1.1.98.6). Catalysed by ribonucleoside-triphosphate reductase (formate): Dole_2570.
  CTP => CMP. CTP + H2O <=> CMP + Diphosphate (R00515, EC 3.6.1.9, 3.6.1.-). Catalysed by nucleoside triphosphate diphosphatase: Dole_0781; nucleoside triphosphate pyrophosphatase: Dole_1177.
  CMP => Cytidine. CMP + H2O <=> Cytidine + Orthophosphate (R00511, EC 3.1.3.5). Catalysed by 5'/3'-nucleotidase: Dole_1163.
  CMP <=> CDP. ATP + CMP <=> ADP + CDP (R00512, EC 2.7.4.25). Catalysed by CMP/dCMP kinase: Dole_1982.
  dCDP <=> dCTP. ATP + dCDP <=> ADP + dCTP (R02326, EC 2.7.4.6). Catalysed by nucleoside-diphosphate kinase: Dole_2625.
  dCMP => dUMP. dCMP + H2O <=> dUMP + Ammonia (R01663, EC 3.5.4.12). Catalysed by dCMP deaminase: Dole_2081.
  dCMP => Deoxycytidine. dCMP + H2O <=> Deoxycytidine + Orthophosphate (R01664, EC 3.1.3.5). Catalysed by 5'/3'-nucleotidase: Dole_1163.
  dCMP <=> dCDP. ATP + dCMP <=> ADP + dCDP (R01665, EC 2.7.4.25). Catalysed by CMP/dCMP kinase: Dole_1982.
  2'-Deoxy-5-hydroxymethylcytidine-5'-diphosphate => 2'-Deoxy-5-hydroxymethylcytidine-5'-triphosphate. 2'-Deoxy-5-hydroxymethylcytidine-5'-diphosphate + ATP <=> 2'-Deoxy-5-hydroxymethylcytidine-5'-triphosphate + ADP (R00139, EC 2.7.4.6). Catalysed by nucleoside-diphosphate kinase: Dole_2625.
  CTP => dCTP. CTP + Formate <=> dCTP + CO2 + H2O (R11636, EC 1.1.98.6). Catalysed by ribonucleoside-triphosphate reductase (formate): Dole_2570.
  3'-UMP => Uridine. 3'-UMP + H2O <=> Uridine + Orthophosphate (R01877, EC 3.1.3.6). Catalysed by 5'/3'-nucleotidase: Dole_1163.
  3'-CMP => Cytidine. 3'-CMP + H2O <=> Cytidine + Orthophosphate (R02370, EC 3.1.3.6). Catalysed by 5'/3'-nucleotidase: Dole_1163.

Name of this pathway: Pyrimidine metabolism - Desulfosudis oleivorans
KEGG pathway dol00240
Class: Metabolism > Nucleotide metabolism

[Modules complete in this genome]
  Pyrimidine ribonucleotide biosynthesis, UMP => UDP/UTP,CDP/CTP (M00052)
